One subsystem of AGORA2 Lachnospiraceae nov ERR2221344, a genome-scale metabolic model of Lachnospiraceae nov ERR2221344, version 2.01: 156 reactions and 22 genes (part 2 of 2).
Reactions are grouped by the subsystem they have in other AGORA2 strains.

82. anteisoheptadecanoyl-1-acylglycerol-3-phosphate O-acyltransferase, EC 2.3.1.51
   1-anteisoheptadecanoyl-sn-glycerol 3-phosphate (14-methyl-hexadecanoyl, anteiso-C17) + fa12coa,Anteiso-C17:0 CoA Anteisoheptadecanoyl-CoA => CoA + 1,2-dianteisoheptadecanoyl-sn-glycerol 3-phosphate (14-methyl-hexadecanoyl, anteiso-C17)  (cytoplasm)
   Genes: ERR2221344.contigs.RAST.CDS.3755 or ERR2221344.contigs.RAST.CDS.3173

83. anteisoheptadecanoyl-phosphatidate cytidylyltransferase, EC 2.7.7.41
   CTP + H+ + 1,2-dianteisoheptadecanoyl-sn-glycerol 3-phosphate (14-methyl-hexadecanoyl, anteiso-C17) => CDP-1,2-dianteisoheptadecanoylglycerol (14-methyl-hexadecanoyl, anteiso-C17) + Diphosphate  (cytoplasm)
   Genes: ERR2221344.contigs.RAST.CDS.266

84. anteisoheptadecanoyl-CDPdiacylglycerolsn-glycerol-3-phosphate 3-phosphatidyltransferase, EC 2.7.8.5
   CDP-1,2-dianteisoheptadecanoylglycerol (14-methyl-hexadecanoyl, anteiso-C17) + Glycerol 3-phosphate => CMP + H+ + Phosphatidylglycerophosphate (14-methyl-hexadecanoyl, anteiso-C17)  (cytoplasm)
   Genes: ERR2221344.contigs.RAST.CDS.4262 or ERR2221344.contigs.RAST.CDS.2979

85. anteisoheptadecanoyl-Phosphatidylglycerophosphate phosphohydrolase, EC 3.1.3.27
   H2O + Phosphatidylglycerophosphate (14-methyl-hexadecanoyl, anteiso-C17) => Phosphatidylglycerol (14-methyl-hexadecanoyl, anteiso-C17) + phosphate  (cytoplasm)

86. anteisoheptadecanoyl-CDPdiacylglycerol-serine O-phosphatidyltransferase, EC 2.7.8.8
   CDP-1,2-dianteisoheptadecanoylglycerol (14-methyl-hexadecanoyl, anteiso-C17) + L-serine => CMP + H+ + Phosphatidylserine (14-methyl-hexadecanoyl, anteiso-C17)  (cytoplasm)
   Genes: ERR2221344.contigs.RAST.CDS.2825

87. anteisoheptadecanoyl-phosphatidylserine decarboxylase, EC 4.1.1.65
   H+ + Phosphatidylserine (14-methyl-hexadecanoyl, anteiso-C17) => CO2 + Phosphatidylethanolamine (14-methyl-hexadecanoyl, anteiso-C17)  (cytoplasm)
   Genes: ERR2221344.contigs.RAST.CDS.2826

88. isotetradecanoyl-glycerol-3-phosphate O-acyltransferase, EC 2.3.1.15
   Glycerol 3-phosphate + H+ + fa1coa,Iso-C14:0 CoA Isotetradecanoyl-CoA => 1-isotetradecanoyl-sn-glycerol 3-phosphate (12-methyl-tridecanoyl, iso-C14) + CoA  (cytoplasm)
   Genes: ERR2221344.contigs.RAST.CDS.2817 and ERR2221344.contigs.RAST.CDS.44

89. isotetradecanoyl-1-acylglycerol-3-phosphate O-acyltransferase, EC 2.3.1.51
   1-isotetradecanoyl-sn-glycerol 3-phosphate (12-methyl-tridecanoyl, iso-C14) + fa1coa,Iso-C14:0 CoA Isotetradecanoyl-CoA => CoA + H+ + 1,2-diisotetradecanoyl-sn-glycerol 3-phosphate (12-methyl-tridecanoyl, iso-C14)  (cytoplasm)
   Genes: ERR2221344.contigs.RAST.CDS.3755 or ERR2221344.contigs.RAST.CDS.3173

90. isotetradecanoyl-phosphatidate cytidylyltransferase, EC 2.7.7.41
   CTP + H+ + 1,2-diisotetradecanoyl-sn-glycerol 3-phosphate (12-methyl-tridecanoyl, iso-C14) => CDP-1,2-diisotetradecanoylglycerol (12-methyl-tridecanoyl, iso-C14) + Diphosphate  (cytoplasm)
   Genes: ERR2221344.contigs.RAST.CDS.266

91. isotetradecanoyl-CDPdiacylglycerolsn-glycerol-3-phosphate 3-phosphatidyltransferase, EC 2.7.8.5
   CDP-1,2-diisotetradecanoylglycerol (12-methyl-tridecanoyl, iso-C14) + Glycerol 3-phosphate => CMP + H+ + Phosphatidylglycerophosphate (12-methyltridecanoyl, iso-C14)  (cytoplasm)
   Genes: ERR2221344.contigs.RAST.CDS.4262 or ERR2221344.contigs.RAST.CDS.2979

92. isotetradecanoyl-CDPdiacylglycerol-serine O-phosphatidyltransferase, EC 2.7.8.8
   CDP-1,2-diisotetradecanoylglycerol (12-methyl-tridecanoyl, iso-C14) + L-serine => CMP + H+ + Phosphatidylserine (12-methyl-tridecanoyl, iso-C14)  (cytoplasm)
   Genes: ERR2221344.contigs.RAST.CDS.2825

93. isotetradecanoyl-phosphatidylserine decarboxylase, EC 4.1.1.65
   H+ + Phosphatidylserine (12-methyl-tridecanoyl, iso-C14) => CO2 + Phosphatidylethanolamine (12-methyl-tridecanoyl, iso-C14)  (cytoplasm)
   Genes: ERR2221344.contigs.RAST.CDS.2826

94. isopentadecanoyl-glycerol-3-phosphate O-acyltransferase, EC 2.3.1.15
   Glycerol 3-phosphate + H+ + fa3coa,Iso-C15:0 CoA Isopentadecanoyl-CoA => 1-isopentadecanoyl-sn-glycerol 3-phosphate (13-methyl-tetradecanoyl, iso-C15) + CoA  (cytoplasm)
   Genes: ERR2221344.contigs.RAST.CDS.2817 and ERR2221344.contigs.RAST.CDS.44

95. isopentadecanoyl-1-acylglycerol-3-phosphate O-acyltransferase, EC 2.3.1.51
   1-isopentadecanoyl-sn-glycerol 3-phosphate (13-methyl-tetradecanoyl, iso-C15) + fa3coa,Iso-C15:0 CoA Isopentadecanoyl-CoA => CoA + H+ + 1,2-diisopentadecanoyl-sn-glycerol 3-phosphate (13-methyl-tetradecanoyl, iso-C15)  (cytoplasm)
   Genes: ERR2221344.contigs.RAST.CDS.3173 or ERR2221344.contigs.RAST.CDS.3755

96. isopentadecanoyl-phosphatidate cytidylyltransferase, EC 2.7.7.41
   CTP + H+ + 1,2-diisopentadecanoyl-sn-glycerol 3-phosphate (13-methyl-tetradecanoyl, iso-C15) => CDP-1,2-diisopentadecanoylglycerol (13-methyl-tetradecanoyl, iso-C15) + Diphosphate  (cytoplasm)
   Genes: ERR2221344.contigs.RAST.CDS.266

97. isopentadecanoyl-CDPdiacylglycerolsn-glycerol-3-phosphate 3-phosphatidyltransferase, EC 2.7.8.5
   CDP-1,2-diisopentadecanoylglycerol (13-methyl-tetradecanoyl, iso-C15) + Glycerol 3-phosphate => CMP + H+ + Phosphatidylglycerophosphate (13-methyltetradecanoyl, iso-C15)  (cytoplasm)
   Genes: ERR2221344.contigs.RAST.CDS.2979 or ERR2221344.contigs.RAST.CDS.4262

98. isopentadecanoyl-CDPdiacylglycerol-serine O-phosphatidyltransferase, EC 2.7.8.8
   CDP-1,2-diisopentadecanoylglycerol (13-methyl-tetradecanoyl, iso-C15) + L-serine => CMP + H+ + Phosphatidylserine (13-methyl-tetradecanoyl, iso-C15)  (cytoplasm)
   Genes: ERR2221344.contigs.RAST.CDS.2825

99. isopentadecanoyl-phosphatidylserine decarboxylase, EC 4.1.1.65
   H+ + Phosphatidylserine (13-methyl-tetradecanoyl, iso-C15) => CO2 + Phosphatidylethanolamine (13-methyl-tetradecanoyl, iso-C15)  (cytoplasm)
   Genes: ERR2221344.contigs.RAST.CDS.2826

100. isohexadecanoyl-glycerol-3-phosphate O-acyltransferase, EC 2.3.1.15
   Glycerol 3-phosphate + H+ + fa6coa,Iso-C16:0 CoA Isohexadecanoyl-CoA => 1-isohexadecanoyl-sn-glycerol 3-phosphate (14-methyl-pentadecanoyl, iso-C16) + CoA  (cytoplasm)
   Genes: ERR2221344.contigs.RAST.CDS.2817 and ERR2221344.contigs.RAST.CDS.44

101. isohexadecanoyl-1-acylglycerol-3-phosphate O-acyltransferase, EC 2.3.1.51
   1-isohexadecanoyl-sn-glycerol 3-phosphate (14-methyl-pentadecanoyl, iso-C16) + fa6coa,Iso-C16:0 CoA Isohexadecanoyl-CoA => CoA + H+ + 1,2-diisohexadecanoyl-sn-glycerol 3-phosphate (14-methyl-pentadecanoyl, iso-C16)  (cytoplasm)
   Genes: ERR2221344.contigs.RAST.CDS.3173 or ERR2221344.contigs.RAST.CDS.3755

102. isohexadecanoyl-phosphatidate cytidylyltransferase, EC 2.7.7.41
   CTP + H+ + 1,2-diisohexadecanoyl-sn-glycerol 3-phosphate (14-methyl-pentadecanoyl, iso-C16) => CDP-1,2-diisohexadecanoylglycerol (14-methyl-pentadecanoyl, iso-C16) + Diphosphate  (cytoplasm)
   Genes: ERR2221344.contigs.RAST.CDS.266

103. isohexadecanoyl-CDPdiacylglycerolsn-glycerol-3-phosphate 3-phosphatidyltransferase, EC 2.7.8.5
   CDP-1,2-diisohexadecanoylglycerol (14-methyl-pentadecanoyl, iso-C16) + Glycerol 3-phosphate => CMP + H+ + Phosphatidylglycerophosphate (14-methylpentadecanoyl, iso-C16)  (cytoplasm)
   Genes: ERR2221344.contigs.RAST.CDS.4262 or ERR2221344.contigs.RAST.CDS.2979

104. isohexadecanoyl-CDPdiacylglycerol-serine O-phosphatidyltransferase, EC 2.7.8.8
   CDP-1,2-diisohexadecanoylglycerol (14-methyl-pentadecanoyl, iso-C16) + L-serine => CMP + H+ + Phosphatidylserine (14-methyl-pentadecanoyl, iso-C16)  (cytoplasm)
   Genes: ERR2221344.contigs.RAST.CDS.2825

105. isohexadecanoyl-phosphatidylserine decarboxylase, EC 4.1.1.65
   H+ + Phosphatidylserine (14-methyl-pentadecanoyl, iso-C16) => CO2 + Phosphatidylethanolamine (14-methyl-pentadecanoyl, iso-C16)  (cytoplasm)
   Genes: ERR2221344.contigs.RAST.CDS.2826

106. isoheptadecanoyl-glycerol-3-phosphate O-acyltransferase, EC 2.3.1.15
   Glycerol 3-phosphate + fa11coa, Iso-C17:0 CoA Isoheptadecanoyl-CoA => 1-isoheptadecanoyl-sn-glycerol 3-phosphate (15-methyl-hexadecanoyl, iso-C17) + CoA  (cytoplasm)
   Genes: ERR2221344.contigs.RAST.CDS.44 and ERR2221344.contigs.RAST.CDS.2817

107. isoheptadecanoyl-1-acylglycerol-3-phosphate O-acyltransferase, EC 2.3.1.51
   1-isoheptadecanoyl-sn-glycerol 3-phosphate (15-methyl-hexadecanoyl, iso-C17) + fa11coa, Iso-C17:0 CoA Isoheptadecanoyl-CoA => CoA + 1,2-diisoheptadecanoyl-sn-glycerol 3-phosphate (15-methyl-hexadecanoyl, iso-C17)  (cytoplasm)
   Genes: ERR2221344.contigs.RAST.CDS.3755 or ERR2221344.contigs.RAST.CDS.3173

108. isoheptadecanoyl-phosphatidate cytidylyltransferase, EC 2.7.7.41
   CTP + H+ + 1,2-diisoheptadecanoyl-sn-glycerol 3-phosphate (15-methyl-hexadecanoyl, iso-C17) => CDP-1,2-diisoheptadecanoylglycerol (15-methyl-hexadecanoyl, iso-C17) + Diphosphate  (cytoplasm)
   Genes: ERR2221344.contigs.RAST.CDS.266

109. isoheptadecanoyl-CDPdiacylglycerolsn-glycerol-3-phosphate 3-phosphatidyltransferase, EC 2.7.8.5
   CDP-1,2-diisoheptadecanoylglycerol (15-methyl-hexadecanoyl, iso-C17) + Glycerol 3-phosphate => CMP + H+ + Phosphatidylglycerophosphate (15-methyl-hexadecanoyl, iso-C17)  (cytoplasm)
   Genes: ERR2221344.contigs.RAST.CDS.4262 or ERR2221344.contigs.RAST.CDS.2979

110. isoheptadecanoyl-Phosphatidylglycerophosphate phosphohydrolase, EC 3.1.3.27
   H2O + Phosphatidylglycerophosphate (15-methyl-hexadecanoyl, iso-C17) => Phosphatidylglycerol (15-methyl-hexadecanoyl, iso-C17) + phosphate  (cytoplasm)

111. isoheptadecanoyl-CDPdiacylglycerol-serine O-phosphatidyltransferase, EC 2.7.8.8
   CDP-1,2-diisoheptadecanoylglycerol (15-methyl-hexadecanoyl, iso-C17) + L-serine => CMP + H+ + Phosphatidylserine (15-methyl-hexadecanoyl, iso-C17)  (cytoplasm)
   Genes: ERR2221344.contigs.RAST.CDS.2825

112. isoheptadecanoyl-phosphatidylserine decarboxylase, EC 4.1.1.65
   H+ + Phosphatidylserine (15-methyl-hexadecanoyl, iso-C17) => CO2 + Phosphatidylethanolamine (15-methyl-hexadecanoyl, iso-C17)  (cytoplasm)
   Genes: ERR2221344.contigs.RAST.CDS.2826

113. glycerol-3-phosphate cytidylyltransferase, EC 2.7.7.39
   CTP + Glycerol 3-phosphate + H+ => CDPglycerol + Diphosphate  (cytoplasm)

114. Glycerol-3-Phosphate Dehydrogenase (NAD), EC 1.1.1.94
   Glycerol 3-phosphate + NAD+ <=> Dihydroxyacetone phosphate + H+ + NADH  (cytoplasm)
   Genes: ERR2221344.contigs.RAST.CDS.45

115. Alkaline Phosphatase, EC 3.1.3.1
   Dihydroxyacetone phosphate + H2O => glycerone + phosphate  (cytoplasm)
   Genes: ERR2221344.contigs.RAST.CDS.3361

116. glycerol-3-phosphate dehydrogenase (NADP), EC 1.1.1.94
   Glycerol 3-phosphate + NADP+ => Dihydroxyacetone phosphate + H+ + NADPH  (cytoplasm)
   Genes: ERR2221344.contigs.RAST.CDS.45

117. Phosphatidylserine syntase (n-C18:0), EC 2.7.8.8
   CDP-1,2-dioctadecanoylglycerol + L-serine => CMP + H+ + phosphatidylserine (dioctadecanoyl, n-C18:0)  (cytoplasm)
   Genes: ERR2221344.contigs.RAST.CDS.2825

118. Phosphatidylserine decarboxylase (n-C18:0), EC 4.1.1.65
   H+ + phosphatidylserine (dioctadecanoyl, n-C18:0) => CO2 + phosphatidylethanolamine (dioctadecanoyl, n-C18:0)  (cytoplasm)
   Genes: ERR2221344.contigs.RAST.CDS.2826

119. Glycerophosphodiester Phosphodiesterase (Glycerophosphocholine), EC 3.1.4.2, 3.1.4.46
   sn-Glycero-3-phosphocholine + H2O => Choline + Glycerol 3-phosphate + H+  (cytoplasm)
   Genes: ERR2221344.contigs.RAST.CDS.2774 or ERR2221344.contigs.RAST.CDS.31

120. Lysophospholipase L1 (2-acylglycerophosphoethanolamine, n-C12:0), EC 3.1.1.5
   1-Acyl-sn-glycero-3-phosphoethanolamine (n-C12:0) + H2O => laurate + sn-Glycero-3-phosphoethanolamine + H+  (cytoplasm)
   Genes: ERR2221344.contigs.RAST.CDS.889

121. Glycerophosphodiester phosphodiesterase (Glycerophosphoethanolamine), EC 3.1.4.46
   sn-Glycero-3-phosphoethanolamine + H2O => Ethanolamine + Glycerol 3-phosphate + H+  (cytoplasm)
   Genes: ERR2221344.contigs.RAST.CDS.31 or ERR2221344.contigs.RAST.CDS.2774

122. Lysophospholipase L1 (2-acylglycerophosphoethanolamine, n-C14:0), EC 3.1.1.5
   1-Acyl-sn-glycero-3-phosphoethanolamine (n-C14:0) + H2O => sn-Glycero-3-phosphoethanolamine + H+ + tetradecanoate (n-C14:0)  (cytoplasm)
   Genes: ERR2221344.contigs.RAST.CDS.889

123. Lysophospholipase L1 (2-acylglycerophosphoethanolamine, n-C14:1), EC 3.1.1.5
   1-Acyl-sn-glycero-3-phosphoethanolamine (n-C14:1) + H2O => sn-Glycero-3-phosphoethanolamine + H+ + tetradecenoate (n-C14:1)  (cytoplasm)
   Genes: ERR2221344.contigs.RAST.CDS.889

124. Lysophospholipase L1 (2-acylglycerophosphoethanolamine, n-C16:0), EC 3.1.1.5
   1-Acyl-sn-glycero-3-phosphoethanolamine (n-C16:0) + H2O => sn-Glycero-3-phosphoethanolamine + H+ + Hexadecanoate (n-C16:0)  (cytoplasm)
   Genes: ERR2221344.contigs.RAST.CDS.889

125. Lysophospholipase L1 (2-acylglycerophosphoethanolamine, n-C16:1), EC 3.1.1.5
   1-Acyl-sn-glycero-3-phosphoethanolamine (n-C16:1) + H2O => sn-Glycero-3-phosphoethanolamine + H+ + Hexadecenoate (n-C16:1)  (cytoplasm)
   Genes: ERR2221344.contigs.RAST.CDS.889

126. Lysophospholipase L1 (2-acylglycerophosphoethanolamine, n-C18:0), EC 3.1.1.5
   1-Acyl-sn-glycero-3-phosphoethanolamine (n-C18:0) + H2O => sn-Glycero-3-phosphoethanolamine + H+ + octadecanoate (n-C18:0)  (cytoplasm)
   Genes: ERR2221344.contigs.RAST.CDS.889

127. Lysophospholipase L1 (2-acylglycerophosphoethanolamine, n-C18:1), EC 3.1.1.5
   1-Acyl-sn-glycero-3-phosphoethanolamine (n-C18:1) + H2O => sn-Glycero-3-phosphoethanolamine + H+ + octadecenoate (n-C18:1)  (cytoplasm)
   Genes: ERR2221344.contigs.RAST.CDS.889

128. Lysophospholipase L1 (2-acylglycerophosphoglycerol, n-C12:0), EC 3.1.1.5
   1-Acyl-sn-glycero-3-phosphoglycerol (n-C12:0) + H2O => laurate + Glycerophosphoglycerol + H+  (cytoplasm)
   Genes: ERR2221344.contigs.RAST.CDS.889

129. Glycerophosphodiester phosphodiesterase (Glycerophosphoglycerol), EC 3.1.4.46
   Glycerophosphoglycerol + H2O => Glycerol 3-phosphate + Glycerol + H+  (cytoplasm)
   Genes: ERR2221344.contigs.RAST.CDS.31 or ERR2221344.contigs.RAST.CDS.2774

130. Lysophospholipase L1 (2-acylglycerophosphoglycerol, n-C14:0), EC 3.1.1.5
   1-Acyl-sn-glycero-3-phosphoglycerol (n-C14:0) + H2O => Glycerophosphoglycerol + H+ + tetradecanoate (n-C14:0)  (cytoplasm)
   Genes: ERR2221344.contigs.RAST.CDS.889

131. Lysophospholipase L1 (2-acylglycerophosphoglycerol, n-C14:1), EC 3.1.1.5
   1-Acyl-sn-glycero-3-phosphoglycerol (n-C14:1) + H2O => Glycerophosphoglycerol + H+ + tetradecenoate (n-C14:1)  (cytoplasm)
   Genes: ERR2221344.contigs.RAST.CDS.889

132. Lysophospholipase L1 (2-acylglycerophosphoglycerol, n-C16:0), EC 3.1.1.5
   1-Acyl-sn-glycero-3-phosphoglycerol (n-C16:0) + H2O => Glycerophosphoglycerol + H+ + Hexadecanoate (n-C16:0)  (cytoplasm)
   Genes: ERR2221344.contigs.RAST.CDS.889

133. Lysophospholipase L1 (2-acylglycerophosphoglycerol, n-C16:1), EC 3.1.1.5
   1-Acyl-sn-glycero-3-phosphoglycerol (n-C16:1) + H2O => Glycerophosphoglycerol + H+ + Hexadecenoate (n-C16:1)  (cytoplasm)
   Genes: ERR2221344.contigs.RAST.CDS.889

134. Lysophospholipase L1 (2-acylglycerophosphoglycerol, n-C18:0), EC 3.1.1.5
   1-Acyl-sn-glycero-3-phosphoglycerol (n-C18:0) + H2O => Glycerophosphoglycerol + H+ + octadecanoate (n-C18:0)  (cytoplasm)
   Genes: ERR2221344.contigs.RAST.CDS.889

135. Lysophospholipase L1 (2-acylglycerophosphoglycerol, n-C18:1), EC 3.1.1.5
   1-Acyl-sn-glycero-3-phosphoglycerol (n-C18:1) + H2O => Glycerophosphoglycerol + H+ + octadecenoate (n-C18:1)  (cytoplasm)
   Genes: ERR2221344.contigs.RAST.CDS.889

136. Lysophospholipase L2 (2-acylglycerophosphotidate, n-C12:0), EC 3.1.1.5
   2-dodecanoyl-sn-glycerol 3-phosphate + H2O => laurate + Glycerol 3-phosphate + 2 H+  (cytoplasm)
   Genes: ERR2221344.contigs.RAST.CDS.889

137. Lysophospholipase L2 (2-acylglycerophosphotidate, n-C14:0), EC 3.1.1.5
   2-tetradecanoyl-sn-glycerol 3-phosphate + H2O => Glycerol 3-phosphate + 2 H+ + tetradecanoate (n-C14:0)  (cytoplasm)
   Genes: ERR2221344.contigs.RAST.CDS.889

138. Lysophospholipase L2 (2-acylglycerophosphotidate, n-C14:1), EC 3.1.1.5
   2-tetradec-7-enoyl-sn-glycerol 3-phosphate + H2O => Glycerol 3-phosphate + 2 H+ + tetradecenoate (n-C14:1)  (cytoplasm)
   Genes: ERR2221344.contigs.RAST.CDS.889

139. Lysophospholipase L2 (2-acylglycerophosphotidate, n-C16:0), EC 3.1.1.5
   2-hexadecanoyl-sn-glycerol 3-phosphate + H2O => Glycerol 3-phosphate + 2 H+ + Hexadecanoate (n-C16:0)  (cytoplasm)
   Genes: ERR2221344.contigs.RAST.CDS.889

140. Lysophospholipase L2 (2-acylglycerophosphotidate, n-C16:1), EC 3.1.1.5
   2-hexadec-9-enoyl-sn-glycerol 3-phosphate + H2O => Glycerol 3-phosphate + 2 H+ + Hexadecenoate (n-C16:1)  (cytoplasm)
   Genes: ERR2221344.contigs.RAST.CDS.889

141. Lysophospholipase L2 (2-acylglycerophosphotidate, n-C18:0), EC 3.1.1.5
   2-octadecanoyl-sn-glycerol 3-phosphate + H2O => Glycerol 3-phosphate + 2 H+ + octadecanoate (n-C18:0)  (cytoplasm)
   Genes: ERR2221344.contigs.RAST.CDS.889

142. Lysophospholipase L2 (2-acylglycerophosphotidate, n-C18:1), EC 3.1.1.5
   2-octadec-11-enoyl-sn-glycerol 3-phosphate + H2O => Glycerol 3-phosphate + 2 H+ + octadecenoate (n-C18:1)  (cytoplasm)
   Genes: ERR2221344.contigs.RAST.CDS.889

143. Lysophospholipase L2 (2-acylglycerophosphoethanolamine, n-C12:0), EC 3.1.1.5
   2-Acyl-sn-glycero-3-phosphoethanolamine (n-C12:0) + H2O => laurate + sn-Glycero-3-phosphoethanolamine + H+  (cytoplasm)
   Genes: ERR2221344.contigs.RAST.CDS.889

144. Lysophospholipase L2 (2-acylglycerophosphoethanolamine, n-C14:0), EC 3.1.1.5
   2-Acyl-sn-glycero-3-phosphoethanolamine (n-C14:0) + H2O => sn-Glycero-3-phosphoethanolamine + H+ + tetradecanoate (n-C14:0)  (cytoplasm)
   Genes: ERR2221344.contigs.RAST.CDS.889

145. Lysophospholipase L2 (2-acylglycerophosphoethanolamine, n-C14:1), EC 3.1.1.5
   2-Acyl-sn-glycero-3-phosphoethanolamine (n-C14:1) + H2O => sn-Glycero-3-phosphoethanolamine + H+ + tetradecenoate (n-C14:1)  (cytoplasm)
   Genes: ERR2221344.contigs.RAST.CDS.889

146. Lysophospholipase L2 (2-acylglycerophosphoethanolamine, n-C16:0), EC 3.1.1.5
   2-Acyl-sn-glycero-3-phosphoethanolamine (n-C16:0) + H2O => sn-Glycero-3-phosphoethanolamine + H+ + Hexadecanoate (n-C16:0)  (cytoplasm)
   Genes: ERR2221344.contigs.RAST.CDS.889

147. Lysophospholipase L2 (2-acylglycerophosphoethanolamine, n-C16:1), EC 3.1.1.5
   2-Acyl-sn-glycero-3-phosphoethanolamine (n-C16:1) + H2O => sn-Glycero-3-phosphoethanolamine + H+ + Hexadecenoate (n-C16:1)  (cytoplasm)
   Genes: ERR2221344.contigs.RAST.CDS.889

148. Lysophospholipase L2 (2-acylglycerophosphoethanolamine, n-C18:0), EC 3.1.1.5
   2-Acyl-sn-glycero-3-phosphoethanolamine (n-C18:0) + H2O => sn-Glycero-3-phosphoethanolamine + H+ + octadecanoate (n-C18:0)  (cytoplasm)
   Genes: ERR2221344.contigs.RAST.CDS.889

149. Lysophospholipase L2 (2-acylglycerophosphoethanolamine, n-C18:1), EC 3.1.1.5
   2-Acyl-sn-glycero-3-phosphoethanolamine (n-C18:1) + H2O => sn-Glycero-3-phosphoethanolamine + H+ + octadecenoate (n-C18:1)  (cytoplasm)
   Genes: ERR2221344.contigs.RAST.CDS.889

150. Lysophospholipase L2 (2-acylglycerophosphoglycerol, n-C12:0), EC 3.1.1.5
   2-Acyl-sn-glycero-3-phosphoglycerol (n-C12:0) + H2O => laurate + Glycerophosphoglycerol + H+  (cytoplasm)
   Genes: ERR2221344.contigs.RAST.CDS.889

151. Lysophospholipase L2 (2-acylglycerophosphoglycerol, n-C14:0), EC 3.1.1.5
   2-Acyl-sn-glycero-3-phosphoglycerol (n-C14:0) + H2O => Glycerophosphoglycerol + H+ + tetradecanoate (n-C14:0)  (cytoplasm)
   Genes: ERR2221344.contigs.RAST.CDS.889

152. Lysophospholipase L2 (2-acylglycerophosphoglycerol, n-C14:1), EC 3.1.1.5
   2-Acyl-sn-glycero-3-phosphoglycerol (n-C14:1) + H2O => Glycerophosphoglycerol + H+ + tetradecenoate (n-C14:1)  (cytoplasm)
   Genes: ERR2221344.contigs.RAST.CDS.889

153. Lysophospholipase L2 (2-acylglycerophosphoglycerol, n-C16:0), EC 3.1.1.5
   2-Acyl-sn-glycero-3-phosphoglycerol (n-C16:0) + H2O => Glycerophosphoglycerol + H+ + Hexadecanoate (n-C16:0)  (cytoplasm)
   Genes: ERR2221344.contigs.RAST.CDS.889

154. Lysophospholipase L2 (2-acylglycerophosphoglycerol, n-C16:1), EC 3.1.1.5
   2-Acyl-sn-glycero-3-phosphoglycerol (n-C16:1) + H2O => Glycerophosphoglycerol + H+ + Hexadecenoate (n-C16:1)  (cytoplasm)
   Genes: ERR2221344.contigs.RAST.CDS.889

155. Lysophospholipase L2 (2-acylglycerophosphoglycerol, n-C18:0), EC 3.1.1.5
   2-Acyl-sn-glycero-3-phosphoglycerol (n-C18:0) + H2O => Glycerophosphoglycerol + H+ + octadecanoate (n-C18:0)  (cytoplasm)
   Genes: ERR2221344.contigs.RAST.CDS.889

156. Lysophospholipase L2 (2-acylglycerophosphoglycerol, n-C18:1), EC 3.1.1.5
   2-Acyl-sn-glycero-3-phosphoglycerol (n-C18:1) + H2O => Glycerophosphoglycerol + H+ + octadecenoate (n-C18:1)  (cytoplasm)
   Genes: ERR2221344.contigs.RAST.CDS.889

Subsystem: Glycerophospholipid metabolism